Organism: Pleionea mediterranea. Proteins placed by automatic annotation (unreviewed entries).

Sub-pathway: alpha-ribazole from 5,6-dimethylbenzimidazole
Step 1 of 2: nicotinate-nucleotide--dimethylbenzimidazole phosphoribosyltransferase (EC 2.4.2.21). Genes: cobT (C8D97_11350, A0A316FFA0)
  5,6-dimethylbenzimidazole + nicotinate beta-D-ribonucleotide = alpha-ribazole 5'-phosphate + nicotinate + H(+) [RHEA:11196]

Pathway: alpha-ribazole biosynthesis (nucleoside biosynthesis) in Pleionea mediterranea.
